2-deoxy-D-ribose 1-phosphate degradation in Salibacterium qingdaonense

Class: Carbohydrate degradation. Proteins placed by automatic annotation (unreviewed entries).

Sub-pathway: D-glyceraldehyde 3-phosphate and acetaldehyde from 2-deoxy-alpha-D-ribose 1-phosphate
Step 2 of 2: deoxyribose-phosphate aldolase (EC 4.1.2.4). Genes: deoC (SAMN04488054_103171, A0A1I4JIW0), deoC (SAMN04488054_11471, A0A1I4N0G5), deoC (SAMN04488054_1389, A0A1I4Q8L6)
  2-deoxy-D-ribose 5-phosphate = D-glyceraldehyde 3-phosphate + acetaldehyde [RHEA:12821]
